Taurine Metabolism (SMP0381778)

Organism: Helicobacter winghamensis ATCC BAA-430
Category: Metabolite Pathway / Metabolic
Propagated by homology from SMP0000797

Compounds and other labels in the diagram:
Aminoacetaldehyde; Oxoglutaric acid; Succinic acid; Sulfite; Taurine

Summary:
Taurine enters into the cytoplasm through a taurine ATP-binding cassette (ABC) transporters. Once inside, the enzyme taurine dioxygenase encourages the interaction between taurine, oxoglutaric acid and oxygen resulting in the release of succinic acid, sulfite, aminoacetaldehyde, and carbon dioxide.